Folate biosynthesis - Pelosinus sp. UFO1
KEGG pathway puf00790
Organism: Pelosinus sp. UFO1 (Prokaryotes > Bacteria > other Bacillota > Pelosinus)
Genes are placed on KEGG's reference pathway by orthology. The organism may not use every step.
Class: Metabolism > Metabolism of cofactors and vitamins

Tetrahydrofolate biosynthesis, GTP => THF (module M00126, complete in this genome):
1. GTP => Formamidopyrimidine nucleoside triphosphate. GTP + H2O <=> Formamidopyrimidine nucleoside triphosphate (R00428, EC 3.5.4.16). Catalysed by GTP cyclohydrolase IB: UFO1_2227.
2. Formamidopyrimidine nucleoside triphosphate => 2,5-Diaminopyrimidine nucleoside triphosphate. Formamidopyrimidine nucleoside triphosphate + H2O <=> 2,5-Diaminopyrimidine nucleoside triphosphate + Formate (R05046, EC 3.5.4.16). Catalysed by GTP cyclohydrolase IB: UFO1_2227.
3. 2,5-Diaminopyrimidine nucleoside triphosphate <=> 2,5-Diamino-6-(5'-triphosphoryl-3',4'-trihydroxy-2'-oxopentyl)-amino-4-oxopyrimidine (R05048, EC 3.5.4.16). Catalysed by GTP cyclohydrolase IB: UFO1_2227.
4. 2,5-Diamino-6-(5'-triphosphoryl-3',4'-trihydroxy-2'-oxopentyl)-amino-4-oxopyrimidine => 7,8-Dihydroneopterin 3'-triphosphate. 7,8-Dihydroneopterin 3'-triphosphate + H2O <=> 2,5-Diamino-6-(5'-triphosphoryl-3',4'-trihydroxy-2'-oxopentyl)-amino-4-oxopyrimidine (R04639, EC 3.5.4.16). Catalysed by GTP cyclohydrolase IB: UFO1_2227.
5. 7,8-Dihydroneopterin 3'-triphosphate => Dihydroneopterin phosphate. Reaction R04638. No gene is listed for this step.
6. Dihydroneopterin phosphate => 7,8-Dihydroneopterin. Reaction R04621. No gene is listed for this step.
Alternative to steps 5-6: 7,8-Dihydroneopterin 3'-triphosphate => 7,8-Dihydroneopterin. 7,8-Dihydroneopterin 3'-triphosphate + 3 H2O <=> 7,8-Dihydroneopterin + 3 Orthophosphate (R04620, EC 3.1.3.1). Catalysed by alkaline phosphatase: UFO1_1405.
7. 7,8-Dihydroneopterin => 6-(Hydroxymethyl)-7,8-dihydropterin. 7,8-Dihydroneopterin <=> Glycolaldehyde + 6-(Hydroxymethyl)-7,8-dihydropterin (R03504, EC 4.1.2.25). Catalysed by 7,8-dihydroneopterin aldolase/epimerase/oxygenase: UFO1_2594.
8. 6-(Hydroxymethyl)-7,8-dihydropterin => 6-Hydroxymethyl-7,8-dihydropterin diphosphate. ATP + 6-(Hydroxymethyl)-7,8-dihydropterin <=> AMP + 6-Hydroxymethyl-7,8-dihydropterin diphosphate (R03503, EC 2.7.6.3). Catalysed by 2-amino-4-hydroxy-6-hydroxymethyldihydropteridine diphosphokinase: UFO1_2593.
9. From the product of step 7: 6-(Hydroxymethyl)-7,8-dihydropterin => Dihydropteroate. 6-(Hydroxymethyl)-7,8-dihydropterin + 4-Aminobenzoate <=> Dihydropteroate + H2O (R03066, EC 2.5.1.15). Catalysed by dihydropteroate synthase: UFO1_2595.
10. From the product of step 8: 6-Hydroxymethyl-7,8-dihydropterin diphosphate => Dihydropteroate. 6-Hydroxymethyl-7,8-dihydropterin diphosphate + 4-Aminobenzoate <=> Diphosphate + Dihydropteroate (R03067, EC 2.5.1.15). Catalysed by dihydropteroate synthase: UFO1_2595.
11. Dihydropteroate => Dihydrofolate. ATP + Dihydropteroate + L-Glutamate <=> ADP + Orthophosphate + Dihydrofolate (R02237, EC 6.3.2.12, 6.3.2.17). Catalysed by dihydrofolate synthase / folylpolyglutamate synthase: UFO1_2966.
12. Dihydrofolate <=> Tetrahydrofolate. Tetrahydrofolate + NAD+ <=> Dihydrofolate + NADH + H+ (R00936, EC 1.5.1.3). Catalysed by dihydrofolate reductase: UFO1_0352. Alternatively: Tetrahydrofolate + NADP+ <=> Dihydrofolate + NADPH + H+ (R00939, EC 1.5.1.3). Catalysed by dihydrofolate reductase: UFO1_0352.

PreQ1 biosynthesis, GTP => 7-Aminomethyl-7-deazaguanine (module M00988, complete in this genome):
1. GTP => Formamidopyrimidine nucleoside triphosphate. Reaction R00428 (UFO1_2227), as in step 1 of module M00126.
2. Formamidopyrimidine nucleoside triphosphate => 2,5-Diaminopyrimidine nucleoside triphosphate. Reaction R05046 (UFO1_2227), as in step 2 of module M00126.
3. 2,5-Diaminopyrimidine nucleoside triphosphate => 2,5-Diamino-6-(5'-triphosphoryl-3',4'-trihydroxy-2'-oxopentyl)-amino-4-oxopyrimidine. Reaction R05048 (UFO1_2227), as in step 3 of module M00126.
4. 2,5-Diamino-6-(5'-triphosphoryl-3',4'-trihydroxy-2'-oxopentyl)-amino-4-oxopyrimidine => 7,8-Dihydroneopterin 3'-triphosphate. Reaction R04639 (UFO1_2227), as in step 4 of module M00126.
5. 7,8-Dihydroneopterin 3'-triphosphate => 6-Carboxy-5,6,7,8-tetrahydropterin. 7,8-Dihydroneopterin 3'-triphosphate + H2O <=> 6-Carboxy-5,6,7,8-tetrahydropterin + Acetaldehyde + Triphosphate (R09959, EC 4.1.2.50). Catalysed by 6-pyruvoyltetrahydropterin/6-carboxytetrahydropterin synthase: UFO1_2359.
6. 6-Carboxy-5,6,7,8-tetrahydropterin => 7-Carboxy-7-carbaguanine. 6-Carboxy-5,6,7,8-tetrahydropterin <=> 7-Carboxy-7-carbaguanine + Ammonia (R10002, EC 4.3.99.3). Catalysed by 7-carboxy-7-deazaguanine synthase: UFO1_2358.
7. 7-Carboxy-7-carbaguanine => 7-Cyano-7-carbaguanine. 2 ATP + Ammonia + 7-Carboxy-7-carbaguanine <=> 2 AMP + 2 Diphosphate + 7-Cyano-7-carbaguanine (R09978, EC 6.3.4.20). Catalysed by 7-cyano-7-deazaguanine synthase: UFO1_2228.
8. 7-Cyano-7-carbaguanine => 7-Aminomethyl-7-carbaguanine. 7-Aminomethyl-7-carbaguanine + 2 NADP+ <=> 7-Cyano-7-carbaguanine + 2 NADPH + 2 H+ (R07605, EC 1.7.1.13). Catalysed by 7-cyano-7-deazaguanine reductase: UFO1_0926.

Further reactions:
GTP => 2,5-Diamino-6-(5-phospho-D-ribosylamino)pyrimidin-4(3H)-one. GTP + 4 H2O <=> Formate + 2,5-Diamino-6-(5-phospho-D-ribosylamino)pyrimidin-4(3H)-one + 2 Orthophosphate (R00425, EC 3.5.4.25). Catalysed by 3,4-dihydroxy 2-butanone 4-phosphate synthase / GTP cyclohydrolase II: UFO1_2376.
7,8-Dihydroneopterin 3'-triphosphate => 6-Pyruvoyltetrahydropterin. 7,8-Dihydroneopterin 3'-triphosphate <=> 6-Pyruvoyltetrahydropterin + Triphosphate (R04286, EC 4.2.3.12). Catalysed by 6-pyruvoyltetrahydropterin/6-carboxytetrahydropterin synthase: UFO1_2359.
(8S)-3',8-Cyclo-7,8-dihydroguanosine 5'-triphosphate => Precursor Z. (8S)-3',8-Cyclo-7,8-dihydroguanosine 5'-triphosphate + H2O <=> Precursor Z + Diphosphate (R11372, EC 4.6.1.17). Catalysed by cyclic pyranopterin monophosphate synthase: UFO1_1553.
Molybdopterin => Adenylated molybdopterin. ATP + Molybdopterin <=> Diphosphate + Adenylated molybdopterin (R09726, EC 2.7.7.75). Catalysed by molybdopterin adenylyltransferase: UFO1_1554.
Adenylated molybdopterin => Molybdoenzyme molybdenum cofactor. Adenylated molybdopterin + Molybdate <=> Molybdoenzyme molybdenum cofactor + AMP + H2O (R09735, EC 2.10.1.1). Catalysed by molybdopterin molybdotransferase: UFO1_1551, UFO1_1826, UFO1_1827.
7,8-Dihydroneopterin => 7,8-Dihydroxanthopterin. 7,8-Dihydroneopterin + Oxygen <=> 7,8-Dihydroxanthopterin + Formate + Glycolaldehyde (R11037, EC 1.13.11.81). Catalysed by 7,8-dihydroneopterin aldolase/epimerase/oxygenase: UFO1_2594.
7,8-Dihydroneopterin <=> 7,8-Dihydromonapterin (R11073, EC 5.1.99.8). Catalysed by 7,8-dihydroneopterin aldolase/epimerase/oxygenase: UFO1_2594.
4-(beta-D-Ribofuranosyl)aniline 5'-phosphate + 6-Hydroxymethyl-7,8-dihydropterin diphosphate => N-[(7,8-Dihydropterin-6-yl)methyl]-4-(beta-D-ribofuranosyl)aniline 5'-phosphate. 6-Hydroxymethyl-7,8-dihydropterin diphosphate + 4-(beta-D-Ribofuranosyl)aniline 5'-phosphate <=> N-[(7,8-Dihydropterin-6-yl)methyl]-4-(beta-D-ribofuranosyl)aniline 5'-phosphate + Diphosphate (R10339, EC 2.5.1.105). Catalysed by 7,8-dihydropterin-6-yl-methyl-4-(beta-D-ribofuranosyl)aminobenzene 5'-phosphate synthase: UFO1_3670.
Dihydrofolate <=> Folate. Dihydrofolate + NAD+ <=> Folate + NADH + H+ (R02235, EC 1.5.1.3). Catalysed by dihydrofolate reductase: UFO1_0352.
Folate => Tetrahydrofolate. Tetrahydrofolate + 2 NAD+ <=> Folate + 2 NADH + 2 H+ (R00937, EC 1.5.1.3). Catalysed by dihydrofolate reductase: UFO1_0352.
Tetrahydrofolate <=> THF-L-glutamate. ATP + Tetrahydrofolate + L-Glutamate <=> ADP + Orthophosphate + THF-L-glutamate (R00942, EC 6.3.2.17). Catalysed by dihydrofolate synthase / folylpolyglutamate synthase: UFO1_2966.
Folate => Tetrahydrofolate. Tetrahydrofolate + 2 NADP+ <=> Folate + 2 NADPH + 2 H+ (R00940, EC 1.5.1.3). Catalysed by dihydrofolate reductase: UFO1_0352.
Dihydrofolate <=> Folate. Dihydrofolate + NADP+ <=> Folate + NADPH + H+ (R02236, EC 1.5.1.3). Catalysed by dihydrofolate reductase: UFO1_0352.
7,8-Dihydrobiopterin => Tetrahydrobiopterin. Tetrahydrobiopterin + NADP+ <=> 7,8-Dihydrobiopterin + NADPH + H+ (R11765, EC 1.5.1.3). Catalysed by dihydrofolate reductase: UFO1_0352.
Molybdoenzyme molybdenum cofactor => Cytidylyl molybdenum cofactor. Molybdoenzyme molybdenum cofactor + CTP <=> Cytidylyl molybdenum cofactor + Diphosphate (R11582, EC 2.7.7.76). Catalysed by molybdenum cofactor cytidylyltransferase: UFO1_1850.
THF-polyglutamate <=> THF-polyglutamate. ATP + THF-polyglutamate(n) + L-Glutamate <=> ADP + Orthophosphate + THF-polyglutamate(n+1) (R04241, EC 6.3.2.17). Catalysed by dihydrofolate synthase / folylpolyglutamate synthase: UFO1_2966.

Other genes on the map:
UFO1_1549: Molybdopterin-guanine dinucleotide biosynthesis protein
UFO1_1821: Molybdopterin-guanine dinucleotide biosynthesis protein

Modules complete in this genome:
Tetrahydrofolate biosynthesis, GTP => THF (M00126)
PreQ1 biosynthesis, GTP => 7-Aminomethyl-7-deazaguanine (M00988)
